Organism: Erythrobacter neustonensis. Proteins placed by automatic annotation (unreviewed entries).

Sub-pathway: isopentenyl diphosphate from 1-deoxy-D-xylulose 5-phosphate
Step 1 of 6: 1-deoxy-D-xylulose-5-phosphate reductoisomerase (EC 1.1.1.267). Genes: dxr (A9D12_10545, A0A192D5K8)
  2-C-methyl-D-erythritol 4-phosphate + NADP(+) = 1-deoxy-D-xylulose 5-phosphate + NADPH + H(+) [RHEA:13717]
Step 3 of 6: 4-(cytidine 5'-diphospho)-2-C-methyl-D-erythritol kinase (EC 2.7.1.148). Genes: ispE (A9D12_12880, A0A192D7E1)
  4-CDP-2-C-methyl-D-erythritol + ATP = 4-CDP-2-C-methyl-D-erythritol 2-phosphate + ADP + H(+) [RHEA:18437]
Step 4 of 6: 2-C-methyl-D-erythritol 2,4-cyclodiphosphate synthase (EC 4.6.1.12); 2-C-methyl-D-erythritol 4-phosphate cytidylyltransferase (EC 2.7.7.60). Genes: ispDF (A9D12_12365, A0A192D534)
  4-CDP-2-C-methyl-D-erythritol 2-phosphate = 2-C-methyl-D-erythritol 2,4-cyclic diphosphate + CMP [RHEA:23864]
  2-C-methyl-D-erythritol 4-phosphate + CTP + H(+) = 4-CDP-2-C-methyl-D-erythritol + diphosphate [RHEA:13429]
Step 5 of 6: (E)-4-hydroxy-3-methylbut-2-enyl-diphosphate synthase (flavodoxin) (EC 1.17.7.3). Genes: ispG (A9D12_06870, A0A192D497)
  (2E)-4-hydroxy-3-methylbut-2-enyl diphosphate + oxidized [flavodoxin] + H2O + 2 H(+) = 2-C-methyl-D-erythritol 2,4-cyclic diphosphate + reduced [flavodoxin] [RHEA:43604]
Step 6 of 6: 4-hydroxy-3-methylbut-2-enyl diphosphate reductase (EC 1.17.7.4). Genes: ispH (A9D12_08655, A0A192D4P9)
  dimethylallyl diphosphate + 2 oxidized [2Fe-2S]-[ferredoxin] + H2O = (2E)-4-hydroxy-3-methylbut-2-enyl diphosphate + 2 reduced [2Fe-2S]-[ferredoxin] + 2 H(+) [RHEA:24825]
  isopentenyl diphosphate + 2 oxidized [2Fe-2S]-[ferredoxin] + H2O = (2E)-4-hydroxy-3-methylbut-2-enyl diphosphate + 2 reduced [2Fe-2S]-[ferredoxin] + 2 H(+) [RHEA:24488]

Pathway: isopentenyl diphosphate biosynthesis via DXP pathway (isoprenoid biosynthesis) in Erythrobacter neustonensis.
